Organism: Brassica napus
Source: PlantRegMap
Method: promoter motif matches that lie in conserved elements or pass the FunTFBS conservation filter

Targets with a functional binding site (FunTFBS) (1317):
BnaA01g00080D, BnaA07g10250D, BnaA09g28040D, BnaC06g21190D, BnaC01g33310D, BnaA03g56730D, BnaC01g44900D, BnaA01g23420D, BnaAnng20990D, BnaC05g00370D, BnaA07g20510D, BnaC04g52570D, BnaC01g18540D, BnaC06g14130D, BnaA05g01220D, BnaA07g00700D, BnaA07g34260D, BnaA06g09140D, BnaA03g55670D, BnaA09g35260D, BnaA02g14220D, BnaC09g54010D, BnaA01g17630D, BnaA08g28470D, BnaC04g34390D,
BnaC06g40450D, BnaA06g23870D, BnaA09g26210D, BnaC07g30160D, BnaA03g08860D, BnaC03g49360D, BnaA09g30330D, BnaAnng31680D, BnaC02g16350D, BnaA03g42400D, BnaA04g19410D, BnaC07g38610D, BnaAnng22560D, BnaA09g30430D, BnaA02g22620D, BnaC03g04170D, BnaCnng55970D, BnaC03g14950D, BnaA10g25380D, BnaC03g41850D, BnaA03g33590D, BnaA10g02900D, BnaC01g37000D, BnaCnng49530D, BnaC04g06690D,
BnaC02g34410D, BnaC03g37020D, BNAC08G23540D, BnaA07g35790D, BnaA03g04110D, BnaAnng36320D, BnaC03g37030D, BnaAnng22630D, BnaA09g40430D, BnaC03g23780D, BnaA04g27290D, BnaA10g13870D, BnaC06g39480D, BnaCnng76740D, BnaC08g18660D, BnaC01g07180D, BnaC04g00630D, BnaC02g04210D, BnaC07g28600D, BnaC08g21760D, BnaA01g14320D, BnaC06g43000D, BnaA06g08830D, BnaC05g03140D, BnaC01g10160D,
BnaC02g10900D, BnaC01g03860D, BnaA05g06410D, BnaC04g25130D, BnaA01g12870D, BnaA05g33910D, BnaA03g00760D, BnaC09g46500D, BnaC04g06800D, BnaC08g23450D, BnaA09g02630D, BNAA04G21120D, BnaC01g05230D, BnaA10g00280D, BnaC07g34420D, BnaA07g05790D, BnaA10g07710D, BnaA05g29600D, BnaCnng54720D, BnaC06g38480D, BnaA09g25880D, BnaA05g00230D, BnaC04g51860D, BnaA08g28950D, BnaCnng06510D,
BnaC03g39380D, BnaA01g19280D, BnaAnng10510D, BnaA08g06060D, BnaC04g06970D, BnaAnng14150D, BnaCnng44320D, BnaC05g47310D, BnaA04g22120D, BnaC04g48420D, BnaA01g17620D, BnaC01g29520D, BnaA03g14130D, BnaAnng29030D, BnaC09g29930D, BnaC05g15540D, BnaC02g35860D, BnaC05g09150D, BnaC03g06620D, BnaC01g19320D, BnaA09g06760D, BnaC07g33830D, BnaC08g31520D, BnaA02g18390D, BNAA10G02700D,
BnaA01g31290D, BnaA06g15540D, BnaA03g06490D, BnaC06g34990D, BnaC07g37680D, BnaA01g10880D, BnaC07g25770D, BnaA09g49410D, BnaA09g42180D, BnaA10g18610D, BnaCnng09850D, BnaA01g18060D, BnaCnng31930D, BnaC04g48390D, BnaC05g41040D, BnaA08g15690D, BnaC09g33170D, BnaC04g43780D, BnaA04g24850D, BnaA09g03100D, BnaC01g03590D, BnaA02g36030D, BnaA09g00840D, BnaA03g02640D, BnaA03g14220D,
BnaA03g26870D, BnaA01g06010D, BnaC03g67900D, BnaCnng26350D, BnaA09g35560D, BnaC06g20290D, BNAC06G36450D, BnaC04g00590D, BnaA03g50190D, BnaA10g11760D, BnaA08g31310D, BnaA06g23730D, BnaA01g08260D, BnaA07g31490D, BnaC08g40190D, BnaC09g33600D, BnaA01g33490D, BnaCnng65760D, BnaA09g26220D, BnaA07g35600D, BnaA02g13350D, BnaC07g44290D, BnaC08g35840D, BnaC09g36510D, BnaCnng36910D,
BnaA02g11970D, BnaA07g35620D, BNAC02G02150D, BnaAnng41980D, BnaC08g18080D, BnaA06g04170D, BnaA07g38210D, BNAA09G29880D, BnaC08g32320D, BnaA09g48480D, BnaC03g08310D, BnaA09g06540D, BnaA03g11920D, BnaA06g35370D, BnaC06g17390D, BnaA05g01090D, BnaC04g10560D, BNAA09G32050D, BnaA08g29810D, BnaA03g42440D, BnaC02g15050D, BnaC07g17310D, BnaC05g45800D, BnaA09g06750D, BnaA10g11900D,
BnaC05g02030D, BnaA07g25040D, BnaC01g05160D, BNAA01G05920D, BnaC08g23530D, BnaC01g38630D, BnaC07g39770D, BnaC07g33540D, BnaC07g29660D, BnaC09g01310D, BnaA02g11980D, BnaC03g37160D, BnaA02g29670D, BnaA08g00680D, BnaA09g13880D, BnaC09g41470D, BnaA06g17510D, BnaCnng65630D, BnaA06g00780D, BnaC05g37670D, BnaC09g42770D, BnaA08g18350D, BnaC06g20300D, BnaC06g31490D, BnaCnng18860D,
BnaC03g61380D, BnaC07g13980D, BnaA03g03130D, BnaA03g38410D, BnaA05g05280D, BnaA03g29610D, BnaC08g13230D, BnaA03g24090D, BnaC07g29160D, BnaA07g28600D, BnaCnng62130D, BnaA07g27990D, BnaC03g29340D, BnaCnng22480D, BnaC01g00890D, BnaA05g08020D, BnaA09g26430D, BnaC05g37220D, BnaC07g33500D, BnaA03g22940D, BnaCnng56250D, BnaC05g14870D, BnaA03g31660D, BnaA02g07720D, BnaC08g43670D,
BnaC09g39140D, BnaC02g25200D, BnaA08g09930D, BnaC01g03880D, BnaC02g08510D, BnaC08g32070D, BnaCnng31720D, BnaA05g01080D, BnaAnng21830D, BNAC03G77130D, BnaC04g04570D, BnaA06g01100D, BNAC06G16210D, BnaC03g69350D, BnaA03g16200D, BnaA10g01720D, BnaA02g33830D, BnaC03g05700D, BnaA07g04640D, BnaC03g33000D, BnaC07g45010D, BnaC01g34260D, BnaC02g09590D, BnaA09g42760D, BnaA04g20710D,
BnaC04g48600D, BnaC03g64470D, BnaA05g23890D, BnaAnng27100D, BnaA03g43140D, BnaA10g23250D, BnaC04g23330D, BnaC09g20180D, BnaC07g20170D, BnaC06g29910D, BnaA03g16960D, BnaC07g17230D, BnaA03g44730D, BNAC09G04090D, BnaA05g24940D, BnaC07g26050D, BnaC05g23700D, BnaA08g25660D, BnaA09g32680D, BnaC09g21690D, BnaC06g31890D, BnaC02g25060D, BnaA04g28730D, BnaCnng54710D, BnaA10g11670D,
BnaC02g45180D, BnaC04g05700D, BnaCnng10130D, BnaC08g14670D, BnaA02g28570D, BnaC06g33930D, BnaA05g06990D, BnaAnng07040D, BnaC05g05230D, BnaA07g16210D, BnaA06g28660D, BnaA09g39090D, BnaC07g43590D, BnaA08g25810D, BNAC05G12860D, BnaC09g23850D, BnaC05g17150D, BnaC07g30170D, BnaA10g12450D, BnaC03g68420D, BnaA08g29200D, BnaA09g33350D, BnaC05g24200D, BnaCnng22530D, BnaC09g50410D,
BnaA05g27710D, BnaA09g35020D, BnaA08g12700D, BnaA10g22080D, BnaC07g14260D, BnaA07g38430D, BnaA08g07440D, BnaC05g47560D, BnaC04g08040D, BnaC05g18490D, BnaA09g05440D, BnaC07g20240D, BnaA01g22240D, BnaA06g05290D, BnaC03g05780D, BnaA09g19870D, BnaC05g35140D, BnaA07g21360D, BnaA07g33710D, BnaC02g17510D, BnaA09g15290D, BnaC08g35240D, BnaC05g08080D, BnaC09g50420D, BnaA01g26680D,
BnaAnng17240D, BnaC06g06480D, BnaCnng50260D, BnaC04g50850D, BnaC08g00120D, BnaC06g36950D, BnaA08g24220D, BnaC05g01370D, BnaC07g29710D, BnaC04g44540D, BnaA09g12250D, BnaA03g06000D, BnaCnng21850D, BNAA09G43580D, BnaA04g01790D, BnaA02g25070D, BnaA01g32930D, BnaA03g47520D, BnaA08g12600D, BnaA07g05070D, BnaC03g07970D, BnaA07g31430D, BnaC05g27960D, BnaA08g17240D, BnaA01g13720D,
BnaC02g04360D, BnaC05g45120D, BnaC09g40390D, BnaCnng17130D, BnaA05g28550D, BnaA01g32410D, BnaCnng15810D, BnaC09g01820D, BNAC07G20190D, BnaA02g29910D, BnaA01g17200D, BnaCnng44730D, BnaC08g36960D, BnaC06g30670D, BnaC03g01060D, BnaA06g30090D, BnaA05g05980D, BnaA06g28280D, BnaC08g14420D, BnaCnng10390D, BnaA02g18950D, BnaA09g35360D, BnaC08g49610D, BnaA08g23900D, BnaA05g09150D,
BnaCnng32090D, BNAC04G04680D, BnaAnng39160D, BnaC05g50160D, BnaA05g16010D, BnaC06g20190D, BnaA08g17250D, BnaA04g04790D, BnaA06g40050D, BnaA08g12030D, BnaA05g23020D, BnaC04g00780D, BnaC01g37490D, BnaA07g07160D, BnaC05g15550D, BnaC03g35880D, BnaCnng02030D, BnaA08g28480D, BnaC05g21570D, BnaC09g41430D, BnaA08g16920D, BnaA09g40380D, BnaA02g02130D, BnaA03g57480D, BnaC03g19460D,
BnaC06g42920D, BnaC08g18480D, BnaCnng03800D, BnaC07g28610D, BnaCnng02920D, BnaC09g06920D, BnaC05g44580D, BnaCnng37720D, BnaC05g47170D, BnaA08g22290D, BnaCnng36630D, BnaC02g16460D, BnaA01g29570D, BnaA07g13950D, BnaC03g75390D, BnaCnng44740D, BnaC02g38000D, BnaA02g27750D, BnaC08g24190D, BnaC05g31270D, BnaA05g28400D, BnaC09g28480D, BnaC04g44530D, BnaA05g32550D, BnaC03g15840D,
BnaC03g50570D, BnaA07g23740D, BnaC06g20160D, BnaA09g00600D, BnaC09g21860D, BNAC01G20860D, BnaC08g45360D, BnaC09g33950D, BnaC05g43410D, BnaA01g02760D, BnaC06g16150D, BnaA09g50020D, BnaC06g42630D, BnaA04g20290D, BnaA09g05430D, BnaC09g00310D, BnaA10g18370D, BnaA05g20550D, BnaC07g33510D, BnaC01g23360D, BnaC06g02770D, BNAC08G01690D, BnaC02g07210D, BnaAnng23090D, BnaC08g31040D,
BnaC08g50170D, BnaC05g17280D, BnaC07g38780D, BnaC02g05760D, BnaA07g32480D, BnaAnng36210D, BnaA07g30450D, BnaC04g32780D, BnaA09g16620D, BnaA10g11910D, BnaC04g08680D, BnaA08g24210D, BnaC08g18490D, BnaC02g43560D, BnaC01g09730D, BnaC07g26260D, BnaA05g33550D, BnaA03g52550D, BnaA10g23790D, BnaC08g28530D, BnaC07g40490D, BnaC01g39450D, BnaA06g04180D, BnaA05g27200D, BnaC04g34650D,
BnaA10g26660D, BnaA06g08120D, BnaC06g26780D, BnaC06g39100D, BnaC05g19440D, BnaC04g56770D, BnaA03g41790D, BnaA09g44570D, BnaA10g10030D, BnaC02g12410D, BnaA09g43810D, BnaC07g13450D, BnaC08g27000D, BnaC04g25170D, BnaA07g26310D, BnaC01g04740D, BnaA09g44290D, BnaC07g25290D, BnaC03g23970D, BnaC05g50620D, BnaC04g10590D, BnaA05g01050D, BnaC07g31900D, BnaC06g38940D, BnaC02g10990D,
BnaA10g07410D, BnaC05g08090D, BnaC02g43990D, BnaA03g18760D, BnaA06g31060D, BnaA02g30370D, BnaC01g35940D, BnaA09g23690D, BnaC08g15100D, BnaA02g26260D, BnaC05g16930D, BnaCnng50490D, BnaA07g12080D, BnaAnng38870D, BnaC02g05770D, BnaA06g07310D, BnaA07g39140D, BnaCnng66640D, BnaC06g18340D, BnaA06g28340D, BnaC07g37820D, BnaC05g10520D, BnaC05g17110D, BnaA01g26340D, BnaC07g27660D,
BnaCnng03320D, BnaAnng17230D, BnaA06g06760D, BnaC09g48160D, BnaA03g59260D, BnaC08g27800D, BnaA08g28990D, BnaC03g14650D, BnaC07g37710D, BnaC07g43230D, BnaC03g64130D, BNACNNG42070D, BnaA09g39690D, BnaC01g20870D, BnaC07g14900D, BnaC01g33400D, BnaC05g33170D, BnaC02g07050D, BNAC08G23440D, BnaA01g34710D, BnaC05g41300D, BnaA09g32580D, BnaA10g14340D, BnaC05g38990D, BnaC01g15760D,
BnaA07g38880D, BnaA02g20620D, BnaC01g21970D, BnaA07g38190D, BnaC03g50710D, BnaC09g02080D, BnaC03g00270D, BnaA03g00370D, BnaC04g48630D, BnaC05g05210D, BnaA09g11920D, BnaC08g01870D, BnaUnng02270D, BnaA06g10810D, BnaA06g05850D, BnaA09g30060D, BnaA10g16290D, BnaC03g31830D, BnaC01g41430D, BnaA03g35980D, BnaA01g02640D, BnaC07g32880D, BnaAnng37090D, BnaA09g39860D, BnaC08g29300D,
BnaA04g04420D, BnaC09g52870D, BnaA08g29730D, BnaC01g35900D, BnaC03g00160D, BnaC09g21680D, BnaC04g08030D, BnaC04g15710D, BNACNNG70720D, BnaA07g37350D, BnaC09g34740D, BnaC03g53690D, BnaA09g50730D, BnaC05g01750D, BnaC04g02550D, BnaA01g12540D, BnaA09g23680D, BnaA03g42410D, BnaC03g00040D, BnaC01g07450D, BnaA03g18710D, BnaA06g09070D, BnaAnng14180D, BnaA04g24580D, BnaA06g15500D,
BnaC05g48760D, BnaC06g40550D, BnaCnng31920D, BnaC07g23170D, BnaC06g19700D, BnaCnng05380D, BnaC06g04530D, BnaC03g73740D, BnaAnng07370D, BnaCnng63310D, BnaC08g01700D, BnaC04g25150D, BnaA04g21270D, BnaA07g38420D, BnaA02g34800D, BnaC09g01130D, BnaA08g01590D, BnaC05g31370D, BnaA04g05740D, BnaA09g56400D, BnaA01g32340D, BnaA07g38470D, BnaC09g21870D, BnaC03g06530D, BnaA09g41660D,
BnaA07g18870D, BnaA01g02940D, BnaCnng20460D, BnaC08g47680D, BnaA01g34990D, BnaC04g21400D, BnaAnng09200D, BnaA03g14260D, BnaA06g08840D, BnaA03g17270D, BnaA01g19750D, BnaC02g24880D, BnaC04g14940D, BnaA09g19660D, BnaA07g31570D, BnaC09g44840D, BnaC01g00070D, BNAC04G06810D, BnaC04g47550D, BnaC06g22950D, BnaA08g12900D, BnaC01g30510D, BnaC04g44700D, BnaC07g43260D, BNAC07G49130D,
BnaC05g04280D, BNAC08G22870D, BnaC01g09810D, BnaCnng41870D, BnaA05g07860D, BnaAnng12570D, BnaA05g09180D, BnaC07g39780D, BnaA06g29010D, BnaA02g07710D, BnaA02g09670D, BnaA02g20240D, BnaC07g24460D, BnaC04g09030D, BnaA01g03470D, BnaA09g56750D, BnaA08g08350D, BnaC02g20830D, BnaCnng06700D, BNAA07G09820D, BnaA01g29550D, BnaA09g01970D, BnaC05g07350D, BnaA10g02320D, BnaA09g11430D,
BnaA07g30000D, BnaC07g16640D, BnaA06g33190D, BnaC07g33730D, BnaA05g00220D, BnaC02g33110D, BnaA01g08530D, BnaA10g14330D, BnaA01g13540D, BnaC04g51630D, BnaA10g15650D, BnaA07g33070D, BnaC09g29050D, BNAA10G04140D, BnaA03g30570D, BnaA05g09980D, BnaC07g30350D, BnaC03g51640D, BnaC08g38480D, BnaA06g27280D, BnaA09g10290D, BnaA03g15480D, BnaCnng25290D, BnaA06g30060D, BnaCnng19520D,
BnaA06g06370D, BnaC03g37390D, BnaC05g42780D, BnaA03g27450D, BnaA07g38690D, BnaC08g29910D, BnaC03g48540D, BnaA09g40370D, BnaC09g44100D, BnaC08g19130D, BnaC06g40470D, BNAC03G56560D, BnaC01g00840D, BnaC08g43660D, BNAC08G34610D, BnaAnng19580D, BnaC08g32810D, BnaA09g43240D, BnaCnng04610D, BnaC05g04130D, BnaC09g24710D, BNAC05G49740D, BnaCnng31860D, BnaC08g32330D, BnaC03g07750D,
BnaC08g48140D, BnaA01g13090D, BnaA07g26860D, BnaC01g19310D, BnaC03g21890D, BnaC04g29570D, BnaA07g28850D, BnaA04g21130D, BnaA07g31420D, BnaA06g08160D, BnaC08g08220D, BnaCnng01240D, BnaA09g36810D, BnaA08g28710D, BNAC07G48590D, BNACNNG49520D, BnaC07g24010D, BnaCnng02930D, BnaC03g25260D, BnaA09g22180D, BnaAnng21220D, BnaA10g17210D, BnaA03g45700D, BnaC07g47400D, BnaCnng66500D,
BnaC03g37380D, BnaC03g18690D, BnaA06g30530D, BnaA01g25390D, BnaA07g20230D, BnaC04g01570D, BnaA06g19570D, BnaC03g48600D, BnaC05g37800D, BnaA01g37030D, BnaA01g18140D, BnaA09g32570D, BnaA08g28700D, BnaCnng31870D, BnaC02g41890D, BnaC01g23800D, BnaC04g47450D, BnaC05g38340D, BnaC08g16510D, BnaA02g30600D, BnaC03g57350D, BNAA01G19400D, BnaC08g34930D, BnaA07g37950D, BnaA01g06180D,
BnaC02g02220D, BnaC08g36830D, BnaA07g34170D, BnaA09g50590D, BNAC05G42690D, BnaC03g52750D, BnaA10g29280D, BnaA08g10170D, BNAA05G13750D, BnaA04g23590D, BnaCnng19320D, BnaC03g33150D, BnaA03g43160D, BnaA09g54020D, BnaC04g43010D, BnaC07g34000D, BnaC03g77890D, BnaA07g31960D, BnaA05g18360D, BnaA07g19880D, BnaC02g40920D, BnaC08g12450D, BnaA07g21800D, BnaC06g41870D, BnaAnng19130D,
BnaCnng63290D, BnaC05g42850D, BnaA07g17040D, BnaA03g17120D, BnaC02g10970D, BnaA05g20220D, BnaC08g14210D, BnaA02g30970D, BnaAnng01740D, BnaC07g43140D, BNAA06G11320D, BnaA03g51400D, BnaC07g47470D, BnaA02g33420D, BnaA01g06350D, BnaC06g39450D, BnaC03g26060D, BnaA01g28600D, BnaC04g36410D, BnaC08g46750D, BnaA01g20750D, BnaC03g32950D, BnaC09g06350D, BnaA03g33970D, BnaC03g32210D,
BnaA06g13700D, BNAC03G49490D, BnaC06g38330D, BnaC02g25420D, BnaA09g46130D, BnaAnng26060D, BnaA09g07250D, BnaA09g28200D, BnaA07g31970D, BnaA09g32020D, BnaA08g18250D, BnaA08g27320D, BnaC02g02150D, BnaA07g17770D, BnaAnng12230D, BnaA07g00690D, BnaC09g02740D, BnaA01g37240D, BnaC01g04200D, BnaC04g24920D, BnaA03g06200D, BnaA09g42610D, BNACNNG28080D, BnaA01g16230D, BnaC09g05010D,
BnaC03g31260D, BnaC04g47430D, BnaA05g10520D, BnaA01g23090D, BnaC08g38940D, BnaA09g35550D, BnaAnng19170D, BnaC06g14350D, BnaA02g03090D, BnaC02g48890D, BnaC05g06780D, BnaC04g02750D, BnaA08g13720D, BnaA02g33070D, BnaC07g40860D, BnaC03g12770D, BnaA09g06740D, BnaC01g00990D, BnaC02g44630D, BnaC09g41740D, BnaA06g08760D, BnaA01g06420D, BnaA04g14400D, BnaC01g43250D, BnaAnng26140D,
BnaC03g13110D, BnaA10g04270D, BnaA09g19860D, BnaC05g11590D, BnaC05g32990D, BnaA02g03120D, BnaC08g38140D, BnaA04g20610D, BnaC03g49990D, BnaA06g15350D, BnaC07g24000D, BnaC01g21960D, BnaC08g32820D, BnaA09g00410D, BnaC01g41040D, BnaA06g14910D, BNAA06G23320D, BnaA03g19970D, BNAA03G51280D, BnaC04g09800D, BnaA05g34530D, BnaA10g08080D, BNAA06G07720D, BnaA10g12790D, BnaA08g02320D,
BnaC07g43040D, BnaA10g26120D, BnaA05g30230D, BnaC02g16430D, BnaA01g11350D, BnaA03g47530D, BnaC08g35060D, BnaC05g18100D, BnaA08g09310D, BnaC04g53120D, BnaA09g32690D, BnaA02g02310D, BnaC06g15000D, BNAA01G26820D, BnaCnng17720D, BnaA06g32430D, BnaA05g25130D, BnaC04g08690D, BnaC05g38330D, BNAA10G23470D, BnaAnng04110D, BnaC06g35220D, BnaC03g60280D, BnaC01g37190D, BnaC08g30450D,
BnaA10g24180D, BnaA04g03260D, BnaA03g29930D, BnaA01g00580D, BnaC09g48810D, BnaA08g16820D, BNAC09G32490D, BnaA02g32100D, BnaA09g03450D, BnaA09g55010D, BnaC06g36210D, BnaA03g20100D, BnaA01g33640D, BnaCnng05870D, BnaA07g21070D, BnaA09g49810D, BnaC06g24550D, BnaA08g30930D, BnaAnng17890D, BnaAnng01000D, BnaA05g19990D, BnaC08g06210D, BnaCnng04920D, BnaA05g21930D, BnaA10g20590D,
BnaA01g08640D, BnaA06g22790D, BnaC05g35610D, BnaC01g40190D, BnaC03g01940D, BnaC02g18880D, BnaA09g19670D, BnaA09g48750D, BnaA10g10430D, BnaA06g09970D, BnaA02g30380D, BnaA04g22110D, BnaA05g22360D, BnaA10g25390D, BnaC01g16050D, BnaA04g27920D, BnaA06g24540D, BnaA06g27380D, BnaA03g00260D, BnaA06g26620D, BnaA06g30810D, BNAC09G07980D, BnaA03g32000D, BnaA01g02620D, BnaA01g20220D,
BnaC04g24800D, BnaC06g43690D, BnaA10g24550D, BnaA01g13710D, BnaA09g06830D, BnaC05g36470D, BnaCnng74780D, BnaA06g13890D, BnaAnng23490D, BnaCnng11270D, BnaC08g25810D, BnaA10g25680D, BnaA01g25400D, BnaA09g13710D, BnaC01g19330D, BnaA05g05290D, BnaC01g42730D, BnaC07g07540D, BnaC01g28180D, BnaC08g46760D, BnaA07g18630D, BnaC01g35540D, BnaA05g33920D, BnaA02g01100D, BnaA09g13210D,
BnaA01g08620D, BnaC03g55230D, BnaC08g32210D, BnaA01g17070D, BnaA04g11140D, BnaCnng26810D, BnaA03g07850D, BnaC02g30990D, BnaC07g34490D, BnaCnng44500D, BnaA02g20670D, BnaC04g53710D, BnaC03g03730D, BnaC05g37340D, BnaA04g26750D, BnaA08g25110D, BnaC06g38000D, BnaC04g28700D, BnaAnng17190D, BnaAnng30080D, BnaA07g17520D, BnaC09g31420D, BnaA07g31500D, BnaA09g50720D, BnaA08g25500D,
BnaA02g07900D, BnaA09g39370D, BnaA05g02710D, BnaC04g51810D, BnaC08g48810D, BnaC02g16440D, BnaA02g11740D, BnaA05g24330D, BnaC08g32100D, BnaC05g04590D, BnaA05g28560D, BnaA07g34330D, BnaA05g23630D, BnaA04g01980D, BnaC05g15250D, BnaC01g43110D, BnaC07g24110D, BnaAnng28710D, BnaA05g07720D, BnaAnng13040D, BnaA03g37080D, BNAC04G41920D, BnaC03g41820D, BnaC07g00040D, BnaA06g18990D,
BnaA03g27220D, BnaC06g35230D, BnaA03g35010D, BnaC03g27010D, BnaC02g21020D, BnaA06g37230D, BnaA07g14790D, BnaA04g02730D, BnaA08g11680D, BNAC05G34990D, BnaC04g36430D, BnaC04g06670D, BnaA03g50800D, BnaC03g20750D, BnaA05g22170D, BnaC05g48770D, BnaA05g05840D, BnaC03g03250D, BnaC09g50610D, BnaC08g26720D, BnaA05g04400D, BnaC03g07760D, BnaC07g03410D, BnaA02g07730D, BnaA09g39770D,
BnaCnng37450D, BnaC03g12120D, BnaC09g41750D, BnaCnng31850D, BnaA07g07110D, BnaC04g45210D, BnaA02g28880D, BnaC06g30650D, BnaC01g07600D, BnaC07g37830D, BnaC05g19070D, BnaC09g06250D, BnaAnng02450D, BnaC05g00840D, BnaC09g44600D, BnaA10g09240D, BnaA01g16220D, BnaC02g16130D, BnaC08g16590D, BNAA03G42430D, BnaA07g26150D, BNAC03G00470D, BnaA10g04360D, BnaA07g06910D, BnaA08g20600D,
BnaAnng37310D, BnaC03g50000D, BnaC07g33530D, BnaA09g47750D, BnaA01g20490D, BNAA09G07830D, BnaA03g53770D, BnaA01g16200D, BnaA01g06020D, BnaC06g41430D, BnaC05g04500D, BnaC01g35800D, BnaC02g06160D, BnaA05g08660D, BnaC03g17300D, BnaC01g01570D, BnaC08g44890D, BnaC01g19740D, BnaCnng28090D, BnaC01g16150D, BnaC05g15310D, BnaC03g73540D, BnaC01g07220D, BnaA07g27640D, BnaC04g46130D,
BnaA03g12660D, BnaC02g16450D, BnaC02g33400D, BnaC04g26710D, BnaC01g00680D, BnaA05g07730D, BNAC03G66930D, BnaC07g48970D, BnaA03g42720D, BnaC01g10230D, BnaAnng10570D, BnaC02g06560D, BnaC08g28500D, BnaA04g10510D, BnaA09g17560D, BnaA02g20250D, BnaC05g48150D, BnaC03g22220D, BnaA07g03740D, BnaA04g29680D, BnaA05g24320D, BnaA01g29390D, BnaA03g42630D, BnaCnng49280D, BnaCnng57150D,
BnaC04g27040D, BnaCnng26370D, BnaA10g06860D, BnaC09g49440D, BnaA05g28470D, BnaA05g23860D, BnaC09g50190D, BnaA03g55120D, BnaC07g36920D, BnaC06g40530D, BnaC09g05040D, BnaA06g12890D, BnaA03g43190D, BnaA10g04900D, BnaCnng36930D, BnaA06g14730D, BnaC05g09380D, BnaA05g04810D, BnaA10g04150D, BnaC02g36630D, BnaA09g39740D, BNAA03G48750D, BnaA08g11150D, BnaA06g21930D, BnaA06g28700D,
BnaA10g10370D, BnaC07g40770D, BnaA03g12990D, BnaC03g67270D, BnaC01g21340D, BnaA09g00080D, BnaA08g22200D, BnaCnng46680D, BnaAnng04870D, BnaC03g35150D, BnaA04g06420D, BnaA04g04570D, BnaA08g18800D, BnaA03g21460D, BnaA07g35520D, BnaA05g19400D, BnaCnng03330D, BnaA05g05170D, BnaC03g66050D, BnaC08g24700D, BnaAnng26610D, BnaC05g43840D, BnaC02g43610D, BnaC02g00150D, BnaC09g33180D,
BnaA08g30780D, BnaA08g01860D, BNAC04G04690D, BnaA04g23570D, BnaA03g04180D, BnaC03g32470D, BnaA10g24890D, BnaC05g43920D, BnaA01g26070D, BnaA04g28480D, BnaA08g15980D, BnaC08g48150D, BnaA08g05480D, BnaC02g06640D, BnaA03g45630D, BnaC07g25850D, BnaA03g57840D, BnaA06g26820D, BnaC09g49820D, BNAA03G52780D, BnaA03g48490D, BnaC03g06090D, BnaC06g42800D, BnaC01g27820D, BnaA03g24240D,
BnaA05g32560D, BnaA04g21250D, BnaC05g47320D, BnaC03g17100D, BnaC02g12420D, BnaC01g39980D, BnaA03g27210D, BnaA06g22900D, BnaA08g19460D, BnaC07g28040D, BnaA09g56930D, BnaC07g46830D, BnaA03g26810D, BnaC06g35390D, BnaA09g25890D, BNAC05G15020D, BnaC09g05000D, BnaC01g19300D, BnaC05g10070D, BnaC06g21830D, BnaA03g26440D, BnaA02g15750D, BnaCnng16690D, BnaC07g16230D, BnaC01g10000D,
BnaA05g06760D, BnaC09g12480D, BnaC04g38160D, BnaC03g56570D, BnaA06g06480D, BnaA06g32570D, BnaA10g01310D, BnaA06g23330D, BnaA03g36010D, BnaC09g06260D, BnaA03g18370D, BnaC03g03570D, BnaC02g16640D, BnaCnng67520D, BnaA03g55720D, BnaC03g45240D, BnaA01g05960D, BnaA01g15600D, BnaC07g41770D, BnaA02g01280D, BnaA03g31510D, BnaC01g21560D, BNAC05G04270D, BnaC05g19300D, BnaA03g51830D,
BNAA01G08450D, BnaCnng43550D, BnaC05g41880D, BnaC04g00640D, BnaA06g10520D, BnaA06g30070D, BnaC09g42760D, BnaC02g06130D, BnaC03g25840D, BnaA08g22210D, BnaC07g51230D, BnaC01g16810D, BnaA07g16660D, BNAC09G29040D, BnaA03g07240D, BnaC08g01880D, BnaA07g01860D

Regulon: BnaC07g08370D targets
